Tyrosine, Tryptophan, and Phenylalanine Metabolism in Clostridium neonatale LCDC no 99 A 005
Subsystem of EMBL GEMs Clostridium neonatale LCDC no 99 A 005, a genome-scale metabolic model of Clostridium neonatale LCDC no 99 A 005. It holds 22 reactions and 28 genes.
The model file names no subsystems; reactions are grouped by the subsystem or pathway that their identifiers have in BiGG, VMH, KEGG or MetaCyc, so a group may be only a fragment of its pathway.

1. 3-deoxy-D-arabino-heptulosonate 7-phosphate synthetase, EC 2.5.1.54
   D-Erythrose 4-phosphate + H2O + Phosphoenolpyruvate => 2-Dehydro-3-deoxy-D-arabino-heptonate 7-phosphate + Phosphate  (cytosol)
   Genes: CNEONATNEC86_RS10465 or aroF

2. 3-dehydroquinate synthase, EC 4.2.3.4
   2-Dehydro-3-deoxy-D-arabino-heptonate 7-phosphate => 3-Dehydroquinate + Phosphate  (cytosol)
   Genes: aroB

3. 3-dehydroquinate dehydratase, irreversible, EC 4.2.1.10
   3-Dehydroquinate => 3-Dehydroshikimate + H2O  (cytosol)
   Genes: WP_058296548.1

4. Shikimate dehydrogenase, EC 1.1.1.282
   3-Dehydroshikimate + H+ + NADPH <=> NADP+ + Shikimate  (cytosol)
   Genes: WP_058296550.1

5. Shikimate kinase, EC 2.7.1.71
   ATP + Shikimate => ADP + H+ + Shikimate 5-phosphate  (cytosol)
   Genes: WP_058296549.1

6. 3-phosphoshikimate 1-carboxyvinyltransferase, EC 2.5.1.19
   Phosphoenolpyruvate + Shikimate 5-phosphate <=> 5-O-(1-Carboxyvinyl)-3-phosphoshikimate + Phosphate  (cytosol)
   Genes: aroA

7. Chorismate synthase, EC 4.2.3.5
   5-O-(1-Carboxyvinyl)-3-phosphoshikimate => Chorismate + Phosphate  (cytosol)
   Genes: aroC

8. Anthranilate synthase, EC 4.1.3.27
   Chorismate + L-Glutamine => Anthranilate + L-Glutamate + H+ + Pyruvate  (cytosol)
   Genes: CNEONATNEC86_RS10880 or (WP_058295162.1 and CNEONATNEC86_RS11530)

9. Anthranilate phosphoribosyltransferase, EC 2.4.2.18
   Anthranilate + 5-Phospho-alpha-D-ribose 1-diphosphate => Diphosphate + N-(5-Phospho-D-ribosyl)anthranilate  (cytosol)
   Genes: WP_058295164.1

10. Phosphoribosylanthranilate isomerase (irreversible), EC 5.3.1.24
   N-(5-Phospho-D-ribosyl)anthranilate => 1-(2-Carboxyphenylamino)-1-deoxy-D-ribulose 5-phosphate  (cytosol)
   Genes: WP_058295166.1

11. Indole-3-glycerol-phosphate synthase, EC 4.1.1.48
   1-(2-Carboxyphenylamino)-1-deoxy-D-ribulose 5-phosphate + H+ => C'-(3-Indolyl)-glycerol 3-phosphate + CO2 + H2O  (cytosol)
   Genes: WP_058295165.1

12. Tryptophan synthase (indoleglycerol phosphate), EC 4.2.1.20
   C'-(3-Indolyl)-glycerol 3-phosphate + L-Serine => Glyceraldehyde 3-phosphate + H2O + L-Tryptophan  (cytosol)
   Genes: WP_058295167.1 and WP_058296905.1

13. Tryptophan synthase (indoleglycerol phosphate), EC 4.2.1.20
   C'-(3-Indolyl)-glycerol 3-phosphate => Glyceraldehyde 3-phosphate + Indole  (cytosol)
   Genes: WP_058296905.1

14. Tryptophan synthase (indole), EC 4.2.1.20
   Indole + L-Serine => H2O + L-Tryptophan  (cytosol)
   Genes: WP_058295167.1 or WP_058295465.1

15. Phenylalanine transaminase, EC 2.6.1.9
   2-Oxoglutarate + L-Phenylalanine <=> L-Glutamate + Phenylpyruvate  (cytosol)
   Genes: WP_058294285.1 or WP_058294286.1 or CNEONATNEC86_RS06040 or WP_058295090.1 or CNEONATNEC86_RS11595 or CNEONATNEC86_RS16495 or WP_058296392.1 or WP_058296785.1

16. Tyrosine transaminase, EC 2.6.1.1, 2.6.1.5, 2.6.1.57
   2-Oxoglutarate + L-Tyrosine <=> 3-(4-Hydroxyphenyl)pyruvate + L-Glutamate  (cytosol)
   Genes: WP_058294285.1 or CNEONATNEC86_RS06040 or WP_058295090.1 or CNEONATNEC86_RS11595 or WP_058296392.1 or WP_058296785.1

17. Indolepyruvate ferredoxin oxidoreductase (hydroxyphenylpyvurate)
   3-(4-Hydroxyphenyl)pyruvate + CoA + Ferredoxin (oxidized form 4:2) <=> CO2 + H+ + 4 Hydroxyphenylacetyl CoA C29H42N7O18P3S + Ferredoxin (reduced form 4:2)  (cytosol)

18. Indolepyruvate ferredoxin oxidoreductase
   CoA + Indolepyruvate + Ferredoxin (oxidized form 4:2) <=> CO2 + H+ + Ferredoxin (reduced form 4:2) + S-2-(indol-3-yl)acetyl-CoA  (cytosol)

19. Chorismate mutase, EC 5.4.99.5
   Chorismate => Prephenate  (cytosol)
   Genes: WP_058294691.1 or WP_058296551.1 or aroF

20. Prephenate dehydrogenase, EC 1.3.1.12
   NAD+ + Prephenate => 3-(4-Hydroxyphenyl)pyruvate + CO2 + NADH  (cytosol)
   Genes: CNEONATNEC86_RS18085

21. Prephenate dehydratase, EC 4.2.1.91
   H+ + Prephenate => CO2 + H2O + Phenylpyruvate  (cytosol)
   Genes: WP_058296551.1

22. Indole 3 pyruvate decarboxylase, EC 4.1.1.74
   H+ + Indolepyruvate <=> CO2 + Indole 3 acetaldehyde  (cytosol)

Genes: WP_058295164.1, CNEONATNEC86_RS10880, WP_058295162.1, CNEONATNEC86_RS11530, WP_058294691.1, WP_058296551.1, aroF, aroC, CNEONATNEC86_RS10465, aroB, WP_058296548.1, WP_058295165.1, WP_058294285.1, WP_058294286.1, CNEONATNEC86_RS06040, WP_058295090.1, CNEONATNEC86_RS11595, CNEONATNEC86_RS16495, WP_058296392.1, WP_058296785.1, CNEONATNEC86_RS18085, WP_058295166.1, aroA, WP_058296550.1, WP_058296549.1, WP_058295167.1, WP_058296905.1, WP_058295465.1